Riboflavin biosynthesis in Stieleria marina

Class: Cofactor biosynthesis. Proteins placed by automatic annotation (unreviewed entries).

Sub-pathway: 2-hydroxy-3-oxobutyl phosphate from D-ribulose 5-phosphate
Step 1 of 1: 3,4-dihydroxy-2-butanone-4-phosphate synthase (EC 4.1.99.12); GTP cyclohydrolase II (EC 3.5.4.25). Genes: ribBA (K239x_11390, A0A517NPZ1)
  D-ribulose 5-phosphate = (2S)-2-hydroxy-3-oxobutyl phosphate + formate + H(+) [RHEA:18457]
  GTP + 4 H2O = 2,5-diamino-6-hydroxy-4-(5-phosphoribosylamino)-pyrimidine + formate + 2 phosphate + 3 H(+) [RHEA:23704]

Sub-pathway: 5-amino-6-(D-ribitylamino)uracil from GTP
Step 2 of 4: diaminohydroxyphosphoribosylaminopyrimidine deaminase (EC 3.5.4.26); 5-amino-6-(5-phosphoribosylamino)uracil reductase (EC 1.1.1.193). Genes: ribD (K239x_12430, A0A517NQA1)
  2,5-diamino-6-hydroxy-4-(5-phosphoribosylamino)-pyrimidine + H2O + H(+) = 5-amino-6-(5-phospho-D-ribosylamino)uracil + NH4(+) [RHEA:21868]
  5-amino-6-(5-phospho-D-ribitylamino)uracil + NADP(+) = 5-amino-6-(5-phospho-D-ribosylamino)uracil + NADPH + H(+) [RHEA:17845]

Sub-pathway: riboflavin from 2-hydroxy-3-oxobutyl phosphate and 5-amino-6-(D-ribitylamino)uracil
Step 1 of 2: 6,7-dimethyl-8-ribityllumazine synthase (EC 2.5.1.78). Genes: ribH (K239x_17620, A0A517NRQ9)
  (2S)-2-hydroxy-3-oxobutyl phosphate + 5-amino-6-(D-ribitylamino)uracil = 6,7-dimethyl-8-(1-D-ribityl)lumazine + phosphate + 2 H2O + H(+) [RHEA:26152]
